A KEGG organism pathway
Organism: Sus scrofa (pig) (Eukaryotes > Animals > Mammals > Artiodactyla)
Genes are placed on KEGG's reference pathway by orthology. The organism may not use every step.

Reaction sequence 1:
1. Acetyl-CoA + Oxaloacetate <=> Citrate. Citrate + CoA <=> Acetyl-CoA + H2O + Oxaloacetate (R00351, EC 2.3.3.1). Catalysed by citrate synthase: CS (397519).
2. Citrate <=> Isocitrate. Citrate <=> cis-Aconitate + H2O (R01325, EC 4.2.1.3). Catalysed by aconitate hydratase: ACO1 (100628006), ACO2 (396999). Then: Isocitrate <=> cis-Aconitate + H2O (R01900, EC 4.2.1.3). Catalysed by aconitate hydratase: ACO1, ACO2. Alternatively: Citrate <=> Isocitrate (R01324, EC 4.2.1.3). Catalysed by aconitate hydratase: ACO1, ACO2.
3. Isocitrate => 2-Oxoglutarate. Isocitrate + NADP+ <=> Oxalosuccinate + NADPH + H+ (R01899, EC 1.1.1.42). Catalysed by isocitrate dehydrogenase: IDH1 (102166364), IDH2 (397603). Then: Oxalosuccinate <=> 2-Oxoglutarate + CO2 (R00268, EC 1.1.1.42). Catalysed by isocitrate dehydrogenase: IDH1, IDH2. Alternatively: Isocitrate + NADP+ <=> 2-Oxoglutarate + CO2 + NADPH + H+ (R00267, EC 1.1.1.42). Catalysed by isocitrate dehydrogenase: IDH1, IDH2. Alternatively: Isocitrate + NAD+ <=> 2-Oxoglutarate + CO2 + NADH + H+ (R00709, EC 1.1.1.41). Catalysed by isocitrate dehydrogenase (NAD+): IDH3A (100157242), IDH3G (100525850), IDH3B (733641).
4. 2-Oxoglutarate + Enzyme N6-(lipoyl)lysine => [Dihydrolipoyllysine-residue succinyltransferase] S-succinyldihydrolipoyllysine. 2-Oxoglutarate + Thiamin diphosphate <=> 3-Carboxy-1-hydroxypropyl-ThPP + CO2 (R00621, EC 1.2.4.2). Catalysed by 2-oxoglutarate dehydrogenase E1 component: OGDH (100515636), OGDHL (100521870). Then: 3-Carboxy-1-hydroxypropyl-ThPP + Enzyme N6-(lipoyl)lysine <=> [Dihydrolipoyllysine-residue succinyltransferase] S-succinyldihydrolipoyllysine + Thiamin diphosphate (R03316, EC 1.2.4.2). Catalysed by 2-oxoglutarate dehydrogenase E1 component: OGDH, OGDHL. Alternatively: 2-Oxoglutarate + Enzyme N6-(lipoyl)lysine <=> [Dihydrolipoyllysine-residue succinyltransferase] S-succinyldihydrolipoyllysine + CO2 (R01700, EC 1.2.4.2). Catalysed by 2-oxoglutarate dehydrogenase E1 component: OGDH, OGDHL.
5. [Dihydrolipoyllysine-residue succinyltransferase] S-succinyldihydrolipoyllysine <=> Succinyl-CoA + Enzyme N6-(dihydrolipoyl)lysine. Succinyl-CoA + Enzyme N6-(dihydrolipoyl)lysine <=> CoA + [Dihydrolipoyllysine-residue succinyltransferase] S-succinyldihydrolipoyllysine (R02570, EC 2.3.1.61). Catalysed by 2-oxoglutarate dehydrogenase E2 component (dihydrolipoamide succinyltransferase): DLST (397690).
6. Enzyme N6-(dihydrolipoyl)lysine <=> Enzyme N6-(lipoyl)lysine. Enzyme N6-(dihydrolipoyl)lysine + NAD+ <=> Enzyme N6-(lipoyl)lysine + NADH + H+ (R07618, EC 1.8.1.4). Catalysed by dihydrolipoyl dehydrogenase: DLD (397129).
7. Succinyl-CoA <=> Succinate. GTP + Succinate + CoA <=> GDP + Orthophosphate + Succinyl-CoA (R00432, EC 6.2.1.4). Catalysed by succinyl-CoA synthetase alpha subunit: SUCLG1 (399539); succinyl-CoA synthetase beta subunit: SUCLG2 (397026), SUCLA2 (399540). Alternatively: ITP + Succinate + CoA <=> IDP + Orthophosphate + Succinyl-CoA (R00727, EC 6.2.1.4). Catalysed by succinyl-CoA synthetase alpha subunit: SUCLG1; succinyl-CoA synthetase beta subunit: SUCLG2, SUCLA2.
8. Succinate <=> Fumarate. Quinone + Succinate <=> Hydroquinone + Fumarate (R02164, EC 1.3.5.1). Catalysed by succinate dehydrogenase (ubiquinone) flavoprotein subunit: SDHA (780433); succinate dehydrogenase (ubiquinone) iron-sulfur subunit: SDHB (414412); succinate dehydrogenase (ubiquinone) cytochrome b560 subunit: SDHC (100524676); succinate dehydrogenase (ubiquinone) membrane anchor subunit: SDHD (100048954).
9. Fumarate <=> (S)-Malate. (S)-Malate <=> Fumarate + H2O (R01082, EC 4.2.1.2). Catalysed by fumarate hydratase, class II: FH (100627128).
10. (S)-Malate <=> Oxaloacetate. (S)-Malate + NAD+ <=> Oxaloacetate + NADH + H+ (R00342, EC 1.1.1.37). Catalysed by malate dehydrogenase: MDH1 (396894); malate dehydrogenase: MDH2 (397039).

Reaction sequence 2:
1. Pyruvate + Thiamin diphosphate => 2-(alpha-Hydroxyethyl)thiamine diphosphate. Pyruvate + Thiamin diphosphate <=> 2-(alpha-Hydroxyethyl)thiamine diphosphate + CO2 (R00014, EC 1.2.4.1). Catalysed by pyruvate dehydrogenase E1 component subunit alpha: PDHA1 (100294678); pyruvate dehydrogenase E1 component subunit beta: PDHB (100516042).
2. 2-(alpha-Hydroxyethyl)thiamine diphosphate + Enzyme N6-(lipoyl)lysine <=> [Dihydrolipoyllysine-residue acetyltransferase] S-acetyldihydrolipoyllysine + Thiamin diphosphate (R03270, EC 1.2.4.1). Catalysed by pyruvate dehydrogenase E1 component subunit alpha: PDHA1; pyruvate dehydrogenase E1 component subunit beta: PDHB.
3. [Dihydrolipoyllysine-residue acetyltransferase] S-acetyldihydrolipoyllysine <=> Acetyl-CoA + Enzyme N6-(dihydrolipoyl)lysine. Acetyl-CoA + Enzyme N6-(dihydrolipoyl)lysine <=> CoA + [Dihydrolipoyllysine-residue acetyltransferase] S-acetyldihydrolipoyllysine (R02569, EC 2.3.1.12). Catalysed by pyruvate dehydrogenase E2 component (dihydrolipoyllysine-residue acetyltransferase): DLAT (397054).
  Alternative to steps 1-3: Pyruvate => Acetyl-CoA. Pyruvate + CoA + NAD+ <=> Acetyl-CoA + CO2 + NADH + H+ (R00209, EC 1.2.1.104). Catalysed by pyruvate dehydrogenase E1 component subunit alpha: PDHA1; pyruvate dehydrogenase E1 component subunit beta: PDHB; dihydrolipoyl dehydrogenase: DLD; pyruvate dehydrogenase E2 component (dihydrolipoyllysine-residue acetyltransferase): DLAT.
4. Enzyme N6-(dihydrolipoyl)lysine <=> Enzyme N6-(lipoyl)lysine. Reaction R07618 (DLD), as in step 6 of reaction sequence 1.

Further reactions:
  Acetyl-CoA + Oxaloacetate <=> Citrate. ATP + Citrate + CoA <=> ADP + Orthophosphate + Acetyl-CoA + Oxaloacetate (R00352, EC 2.3.3.8). Catalysed by ATP citrate (pro-S)-lyase: ACLY (100125957).
  Oxaloacetate => Phosphoenolpyruvate. GTP + Oxaloacetate <=> GDP + Phosphoenolpyruvate + CO2 (R00431, EC 4.1.1.32). Catalysed by phosphoenolpyruvate carboxykinase (GTP): PCK1 (100144531), PCK2 (403165).
  Oxaloacetate => Phosphoenolpyruvate. ITP + Oxaloacetate <=> IDP + Phosphoenolpyruvate + CO2 (R00726, EC 4.1.1.32). Catalysed by phosphoenolpyruvate carboxykinase (GTP): PCK1, PCK2.
  Pyruvate => Oxaloacetate. ATP + Pyruvate + HCO3- <=> ADP + Orthophosphate + Oxaloacetate (R00344, EC 6.4.1.1). Catalysed by pyruvate carboxylase: PC (397630).

The pathway described above: Citrate cycle (TCA cycle) - Sus scrofa (pig)
KEGG pathway ssc00020
Class: Metabolism > Carbohydrate metabolism

The citrate cycle (TCA cycle, Krebs cycle) is an important aerobic pathway for the final steps of the oxidation of carbohydrates and fatty acids. The cycle starts with acetyl-CoA, the activated form of acetate, derived from glycolysis and pyruvate oxidation for carbohydrates and from beta oxidation of fatty acids. The two-carbon acetyl group in acetyl-CoA is transferred to the four-carbon compound of oxaloacetate to form the six-carbon compound of citrate. In a series of reactions two carbons in citrate are oxidized to CO2 and the reaction pathway supplies NADH for use in the oxidative phosphorylation and other metabolic processes. The pathway also supplies important precursor metabolites including 2-oxoglutarate. At the end of the cycle the remaining four-carbon part is transformed back to oxaloacetate. According to the genome sequence data, many organisms seem to lack genes for the full cycle, but contain genes for specific segments.

Modules complete in this genome:
  Citrate cycle, first carbon oxidation, oxaloacetate => 2-oxoglutarate (M00010)
  Citrate cycle, second carbon oxidation, 2-oxoglutarate => oxaloacetate (M00011)
  Gluconeogenesis, oxaloacetate => fructose-6P (M00003)
  Citrate cycle (TCA cycle, Krebs cycle) (M00009)
  Pyruvate oxidation, pyruvate => acetyl-CoA (M00307)
